# Ubiquinone and other terpenoid-quinone biosynthesis - Fulvivirga ligni
KEGG pathway flw00130
Organism: Fulvivirga ligni (Prokaryotes > Bacteria > Bacteroidota > Fulvivirga)
Derived from the reference map by orthology, which does not show that the pathway is active here.
Class: Metabolism > Metabolism of cofactors and vitamins

Ubiquinone (UQ), also called coenzyme Q, and plastoquinone (PQ) are electron carriers in oxidative phosphorylation and photosynthesis, respectively. The quinoid nucleus of ubiquinone is derived from the shikimate pathway; 4-hydroxybenzoate is directly formed from chorismate in bacteria, while it can be formed from either chorismate or tyrosine in yeast. The following biosynthesis of terpenoid moiety involves reactions of prenylation, decarboxylation, and three hydroxylations alternating with three methylations. The order of these reactions are somewhat different between bacteria and yeast. Phylloquinone (vitamin K1), menaquinone (vitamin K2), and tocopherol (vitamin E) are fat-soluble vitamins. Phylloquinone is a compound present in all photosynthetic plants serving as a cofactor for photosystem I-mediated electron transport. Menaquinone is an obligatory component of the electron-transfer pathway in bacteria.

Menaquinone biosynthesis, chorismate (+ polyprenyl-PP) => menaquinol (module M00116, partly present)
1. Chorismate <=> Isochorismate (R01717, EC 5.4.4.2). Catalysed by isochorismate synthase: LVD16_11945.
2. Isochorismate => 2-Succinyl-5-enolpyruvyl-6-hydroxy-3-cyclohexene-1-carboxylate. Isochorismate + 2-Oxoglutarate <=> 2-Succinyl-5-enolpyruvyl-6-hydroxy-3-cyclohexene-1-carboxylate + CO2 (R08165, EC 2.2.1.9). Catalysed by 2-succinyl-5-enolpyruvyl-6-hydroxy-3-cyclohexene-1-carboxylate synthase: menD (LVD16_11940).
3. 2-Succinyl-5-enolpyruvyl-6-hydroxy-3-cyclohexene-1-carboxylate => (1R,6R)-6-Hydroxy-2-succinylcyclohexa-2,4-diene-1-carboxylate. Reaction R08166. No gene is listed for this step.
4. (1R,6R)-6-Hydroxy-2-succinylcyclohexa-2,4-diene-1-carboxylate => 2-Succinylbenzoate. 2-Succinylbenzoate + H2O <=> (1R,6R)-6-Hydroxy-2-succinylcyclohexa-2,4-diene-1-carboxylate (R04031, EC 4.2.1.113). Catalysed by o-succinylbenzoate synthase: LVD16_12015.
5. 2-Succinylbenzoate => 2-Succinylbenzoyl-CoA. ATP + 2-Succinylbenzoate + CoA <=> AMP + Diphosphate + 2-Succinylbenzoyl-CoA (R04030, EC 6.2.1.26). Catalysed by o-succinylbenzoate---CoA ligase: LVD16_11915.
6. 2-Succinylbenzoyl-CoA <=> 1,4-Dihydroxy-2-naphthoyl-CoA. 2-Succinylbenzoyl-CoA <=> 1,4-Dihydroxy-2-naphthoyl-CoA + H2O (R07263, EC 4.1.3.36). Catalysed by naphthoate synthase: menB (LVD16_11935).
7. 1,4-Dihydroxy-2-naphthoyl-CoA => 1,4-Dihydroxy-2-naphthoate. 1,4-Dihydroxy-2-naphthoyl-CoA + H2O <=> 1,4-Dihydroxy-2-naphthoate + CoA (R07262, EC 3.1.2.28). Catalysed by 1,4-dihydroxy-2-naphthoyl-CoA hydrolase: LVD16_11950.
8. 1,4-Dihydroxy-2-naphthoate + all-trans-Polyprenyl diphosphate => Demethylmenaquinol. all-trans-Polyprenyl diphosphate + 1,4-Dihydroxy-2-naphthoate <=> Demethylmenaquinol + Diphosphate + CO2 (R10757, EC 2.5.1.74). Catalysed by 1,4-dihydroxy-2-naphthoate polyprenyltransferase: LVD16_10440.
9. Demethylmenaquinol => Menaquinol. Demethylmenaquinol + S-Adenosyl-L-methionine <=> Menaquinol + S-Adenosyl-L-homocysteine (R09736, EC 2.1.1.163). Catalysed by demethylmenaquinone methyltransferase / 2-methoxy-6-polyprenyl-1,4-benzoquinol methylase: ubiE (LVD16_07595).

Further reactions
  2-Methoxy-6-all-trans-polyprenyl-1,4-benzoquinol => 5-Methoxy-2-methyl-3-(all-trans-polyprenyl)benzene-1,4-diol. S-Adenosyl-L-methionine + 2-Methoxy-6-all-trans-polyprenyl-1,4-benzoquinol <=> S-Adenosyl-L-homocysteine + 5-Methoxy-2-methyl-3-(all-trans-polyprenyl)benzene-1,4-diol (R09737, EC 2.1.1.201). Catalysed by demethylmenaquinone methyltransferase / 2-methoxy-6-polyprenyl-1,4-benzoquinol methylase: ubiE.
  Chorismate <=> 4-Hydroxybenzoate. 4-Hydroxybenzoate + Pyruvate <=> Chorismate (R01302, EC 4.1.3.40). Catalysed by chorismate lyase: LVD16_26540.
  Phylloquinone => Phylloquinol. Phylloquinone + NADH + H+ <=> Phylloquinol + NAD+ (R03816, EC 1.6.5.2). Catalysed by NAD(P)H dehydrogenase (quinone): LVD16_24120; NAD(P)H dehydrogenase (quinone): wrbA (LVD16_17940); NAD(P)H dehydrogenase (quinone): LVD16_17635.
  Menaquinone => Menaquinol. Menaquinone + H+ + NADH <=> Menaquinol + NAD+ (R02964, EC 1.6.5.2). Catalysed by NAD(P)H dehydrogenase (quinone): LVD16_24120; NAD(P)H dehydrogenase (quinone): wrbA; NAD(P)H dehydrogenase (quinone): LVD16_17635.
  3-(4-Hydroxyphenyl)pyruvate => Homogentisate. 3-(4-Hydroxyphenyl)pyruvate + Oxygen <=> Homogentisate + CO2 (R02521, EC 1.13.11.27). Catalysed by 4-hydroxyphenylpyruvate dioxygenase: hppD (LVD16_11795).
  4-Hydroxybenzoyl-CoA => 4-Hydroxybenzoate. 4-Hydroxybenzoyl-CoA + H2O <=> 4-Hydroxybenzoate + CoA (R01301, EC 3.1.2.23). Catalysed by 4-hydroxybenzoyl-CoA thioesterase: LVD16_09325.
  2-Polyprenyl-6-methoxy-1,4-benzoquinone + S-Adenosyl-L-methionine <=> 2-Polyprenyl-3-methyl-6-methoxy-1,4-benzoquinone + S-Adenosyl-L-homocysteine (R08774). Catalysed by demethylmenaquinone methyltransferase / 2-methoxy-6-polyprenyl-1,4-benzoquinol methylase: ubiE.
